Pyruvate metabolism - Afipia carboxidovorans OM4
KEGG pathway oco00620
Organism: Afipia carboxidovorans OM4 (Prokaryotes > Bacteria > Alphaproteobacteria > Afipia)
Derived from the reference map by orthology, which does not show that the pathway is active here.
Class: Metabolism > Carbohydrate metabolism

## Pyruvate oxidation, pyruvate => acetyl-CoA (module M00307, complete in this genome)
(1) Pyruvate + Thiamin diphosphate => 2-(alpha-Hydroxyethyl)thiamine diphosphate. Pyruvate + Thiamin diphosphate <=> 2-(alpha-Hydroxyethyl)thiamine diphosphate + CO2 (R00014, EC 1.2.4.1). Catalysed by pyruvate dehydrogenase E1 component subunit alpha: pdhA (OCA4_c17470); pyruvate dehydrogenase E1 component subunit beta: pdhB (OCA4_c17480); pyruvate dehydrogenase E1 component: OCA4_c10070.
(2) 2-(alpha-Hydroxyethyl)thiamine diphosphate + Enzyme N6-(lipoyl)lysine <=> [Dihydrolipoyllysine-residue acetyltransferase] S-acetyldihydrolipoyllysine + Thiamin diphosphate (R03270, EC 1.2.4.1). Catalysed by pyruvate dehydrogenase E1 component subunit alpha: pdhA; pyruvate dehydrogenase E1 component subunit beta: pdhB; pyruvate dehydrogenase E1 component: OCA4_c10070.
(3) [Dihydrolipoyllysine-residue acetyltransferase] S-acetyldihydrolipoyllysine <=> Acetyl-CoA + Enzyme N6-(dihydrolipoyl)lysine. Acetyl-CoA + Enzyme N6-(dihydrolipoyl)lysine <=> CoA + [Dihydrolipoyllysine-residue acetyltransferase] S-acetyldihydrolipoyllysine (R02569, EC 2.3.1.12). Catalysed by pyruvate dehydrogenase E2 component (dihydrolipoyllysine-residue acetyltransferase): pdhC (OCA4_c17490).
* Alternative to steps 1-3: Pyruvate => Acetyl-CoA. Pyruvate + CoA + NAD+ <=> Acetyl-CoA + CO2 + NADH + H+ (R00209, EC 1.2.1.104). Catalysed by pyruvate dehydrogenase E1 component subunit alpha: pdhA; pyruvate dehydrogenase E1 component subunit beta: pdhB; pyruvate dehydrogenase E1 component: OCA4_c10070; dihydrolipoyl dehydrogenase: lpd1 (OCA4_c17520), lpd2 (OCA4_c33070); pyruvate dehydrogenase E2 component (dihydrolipoyllysine-residue acetyltransferase): pdhC.
(4) Enzyme N6-(dihydrolipoyl)lysine <=> Enzyme N6-(lipoyl)lysine. Enzyme N6-(dihydrolipoyl)lysine + NAD+ <=> Enzyme N6-(lipoyl)lysine + NADH + H+ (R07618, EC 1.8.1.4). Catalysed by dihydrolipoyl dehydrogenase: lpd1, lpd2.

## Phosphate acetyltransferase-acetate kinase pathway, acetyl-CoA => acetate (module M00579, complete in this genome)
(1) Acetyl-CoA <=> Acetyl phosphate. Acetyl-CoA + Orthophosphate <=> CoA + Acetyl phosphate (R00230, EC 2.3.1.8). Catalysed by phosphate acetyltransferase: OCA4_c13270, pta (OCA4_c30340).
(2) Acetyl phosphate <=> Acetate. ATP + Acetate <=> ADP + Acetyl phosphate (R00315, EC 2.7.2.1). Catalysed by acetate kinase: ackA (OCA4_c30330).

## CAM (Crassulacean acid metabolism), dark (module M00168, complete in this genome)
(1) Phosphoenolpyruvate + CO2 => Oxaloacetate. Orthophosphate + Oxaloacetate <=> H2O + Phosphoenolpyruvate + CO2 (R00345, EC 4.1.1.31). Catalysed by phosphoenolpyruvate carboxylase: ppc (OCA4_c26600).
(2) Oxaloacetate <=> (S)-Malate. (S)-Malate + NAD+ <=> Oxaloacetate + NADH + H+ (R00342, EC 1.1.1.37). Catalysed by malate dehydrogenase: mdh (OCA4_c33110).

## CAM (Crassulacean acid metabolism), light (module M00169, complete in this genome)
(1) (S)-Malate <=> Pyruvate + CO2. (S)-Malate + NADP+ <=> Pyruvate + CO2 + NADPH + H+ (R00216, EC 1.1.1.40). Catalysed by malate dehydrogenase (oxaloacetate-decarboxylating)(NADP+): maeA (OCA4_c17060).
(2) Pyruvate <=> Phosphoenolpyruvate. ATP + Pyruvate + Orthophosphate <=> AMP + Phosphoenolpyruvate + Diphosphate (R00206, EC 2.7.9.1). Catalysed by pyruvate, orthophosphate dikinase: ppdK (OCA4_c11380).

## Further reactions
* Phosphoenolpyruvate => Pyruvate. ATP + Pyruvate <=> ADP + Phosphoenolpyruvate (R00200, EC 2.7.1.40). Catalysed by pyruvate kinase: ttuE (OCA4_c15030), pyk (OCA4_c28830).
* Acetyl phosphate => Acetate. Acetyl phosphate + H2O <=> Acetate + Orthophosphate (R00317, EC 3.6.1.7). Catalysed by acylphosphatase: OCA4_c22690.
* Acetate <=> Acetyl adenylate. ATP + Acetate <=> Diphosphate + Acetyl adenylate (R00316, EC 6.2.1.1). Catalysed by acetyl-CoA synthetase: acsA (OCA4_c01950).
* Acetyl adenylate <=> Acetyl-CoA. Acetyl adenylate + CoA <=> AMP + Acetyl-CoA (R00236, EC 6.2.1.1). Catalysed by acetyl-CoA synthetase: acsA.
* Acetyl-CoA => Acetoacetyl-CoA. 2 Acetyl-CoA <=> CoA + Acetoacetyl-CoA (R00238, EC 2.3.1.9). Catalysed by acetyl-CoA C-acetyltransferase: phbA (OCA4_c04020), fadA2 (OCA4_c27450), OCA4_c29240.
* Acetyl-CoA => (S)-Malate. (S)-Malate + CoA <=> Acetyl-CoA + H2O + Glyoxylate (R00472, EC 2.3.3.9). Catalysed by malate synthase: glcB (OCA4_c07280).
* Acetyl-CoA => Malonyl-CoA. ATP + Acetyl-CoA + HCO3- <=> ADP + Orthophosphate + Malonyl-CoA (R00742, EC 6.4.1.2). Catalysed by acetyl-CoA carboxylase, biotin carboxylase subunit: OCA4_c20440; acetyl-CoA carboxylase carboxyl transferase subunit alpha: accA (OCA4_c04290); acetyl-CoA carboxylase carboxyl transferase subunit beta: accD (OCA4_c00550); acetyl-CoA carboxylase biotin carboxyl carrier protein: OCA4_c20430.
* Acetyl-CoA => alpha-Isopropylmalate. alpha-Isopropylmalate + CoA <=> Acetyl-CoA + 3-Methyl-2-oxobutanoic acid + H2O (R01213, EC 2.3.3.13). Catalysed by 2-isopropylmalate synthase: OCA4_c15420, leuA (OCA4_c26780).
* (R)-Lactate => Pyruvate. (R)-Lactate + 2 Ferricytochrome c <=> Pyruvate + 2 Ferrocytochrome c + 2 H+ (R00197, EC 1.1.2.4). Catalysed by D-lactate dehydrogenase (cytochrome): dld (OCA4_c27020).
* Oxaloacetate <=> Phosphoenolpyruvate. ATP + Oxaloacetate <=> ADP + Phosphoenolpyruvate + CO2 (R00341, EC 4.1.1.49). Catalysed by phosphoenolpyruvate carboxykinase (ATP): pckA (OCA4_c05690).
* Phosphoenolpyruvate => Pyruvate. Nucleoside triphosphate + Pyruvate <=> NDP + Phosphoenolpyruvate (R02320, EC 2.7.1.40). Catalysed by pyruvate kinase: ttuE, pyk.
* (S)-Malate <=> Fumarate. (S)-Malate <=> Fumarate + H2O (R01082, EC 4.2.1.2). Catalysed by fumarate hydratase, class I: fumA (OCA4_c25690); fumarate hydratase, class II: fumC (OCA4_c26970).
* (S)-Lactate => Pyruvate. (S)-Lactate + 2 Ferricytochrome c <=> Pyruvate + 2 Ferrocytochrome c + 2 H+ (R00196, EC 1.1.2.3). Catalysed by L-lactate dehydrogenase (cytochrome): lldD (OCA4_c09410).
* Ethanol <=> Acetaldehyde. Ethanol + NADP+ <=> Acetaldehyde + NADPH + H+ (R00746, EC 1.1.1.2). Catalysed by alcohol dehydrogenase (NADP+): OCA4_c24810.
* Acetaldehyde <=> Acetate. Acetaldehyde + NAD+ + H2O <=> Acetate + NADH + H+ (R00710, EC 1.2.1.3). Catalysed by aldehyde dehydrogenase (NAD+): dhaS (OCA4_c28660).
* Ethanol <=> Acetaldehyde. Ethanol + NAD+ <=> Acetaldehyde + NADH + H+ (R00754, EC 1.1.1.1). Catalysed by S-(hydroxymethyl)glutathione dehydrogenase / alcohol dehydrogenase: OCA4_c12230, adhI (OCA4_c22740); alcohol dehydrogenase, propanol-preferring: adh1 (OCA4_c12500), adh2 (OCA4_c16840).
* (R)-S-Lactoylglutathione => (R)-Lactate. (R)-S-Lactoylglutathione + H2O <=> Glutathione + (R)-Lactate (R01736, EC 3.1.2.6). Catalysed by hydroxyacylglutathione hydrolase: OCA4_c03720, gloB (OCA4_c04070).
* (R)-S-Lactoylglutathione <=> Methylglyoxal. (R)-S-Lactoylglutathione <=> Glutathione + Methylglyoxal (R02530, EC 4.4.1.5). Catalysed by lactoylglutathione lyase: OCA4_c19950.

## Compounds on the reference map, across all species
Pyruvate; Acetyl-CoA; Acetate; Oxaloacetate; Succinate; Formate; Thiamin diphosphate; Phosphoenolpyruvate; Malonyl-CoA; Acetaldehyde; Fumarate; (S)-Malate; (S)-Lactate; Acetyl phosphate; (R)-Lactate; Acetoacetyl-CoA; (S)-Lactaldehyde; Ethanol; Methylglyoxal; (R)-Lactaldehyde; (R)-2-Hydroxybutane-1,2,4-tricarboxylate; (R)-2-Ethylmalate; alpha-Isopropylmalate; Acetylenedicarboxylate; (R)-S-Lactoylglutathione; 2-Hydroxyethylenedicarboxylate; 2-(alpha-Hydroxyethyl)thiamine diphosphate; Acetyl adenylate; 2-Propylmalate; Enzyme N6-(lipoyl)lysine; Enzyme N6-(dihydrolipoyl)lysine; [Dihydrolipoyllysine-residue acetyltransferase] S-acetyldihydrolipoyllysine

## Modules complete in this genome
* Phosphate acetyltransferase-acetate kinase pathway, acetyl-CoA => acetate (M00579)
* CAM (Crassulacean acid metabolism), dark (M00168)
* Pyruvate oxidation, pyruvate => acetyl-CoA (M00307)
* CAM (Crassulacean acid metabolism), light (M00169)

## Related pathways
* Glycolysis / Gluconeogenesis; Citrate cycle (TCA cycle); Fatty acid biosynthesis; Alanine, aspartate and glutamate metabolism; Glycine, serine and threonine metabolism; Valine, leucine and isoleucine biosynthesis; Lysine biosynthesis; Glyoxylate and dicarboxylate metabolism; Propanoate metabolism; Butanoate metabolism; Nicotinate and nicotinamide metabolism
